Organism: Enterocloster bolteae 90A9. Proteins placed by automatic annotation (unreviewed entries).

Sub-pathway: D-glyceraldehyde 3-phosphate and glycerone phosphate from D-glucose
Step 2 of 4: glucose-6-phosphate isomerase (EC 5.3.1.9). Genes: pgi (HMPREF1085_04393, R0A5S4)
  alpha-D-glucose 6-phosphate = beta-D-fructose 6-phosphate [RHEA:11816]
Step 3 of 4: diphosphate--fructose-6-phosphate 1-phosphotransferase (EC 2.7.1.90). Genes: pfp (HMPREF1085_02529, R0AFM6), pfp (HMPREF1085_00827, R0AJ13), pfp (HMPREF1085_03178, R0BLR3), pfp (HMPREF1085_03226, R0BWV2), pfp (HMPREF1085_00833, R0C6D4)
  beta-D-fructose 6-phosphate + diphosphate = beta-D-fructose 1,6-bisphosphate + phosphate + H(+) [RHEA:13613]
Step 3 of 4: 6-phosphofructokinase (EC 2.7.1.11). Genes: pfkA (HMPREF1085_01581, R0BRX6), pfkA (HMPREF1085_04279, R0BSA7)
  beta-D-fructose 6-phosphate + ATP = beta-D-fructose 1,6-bisphosphate + ADP + H(+) [RHEA:16109]

Sub-pathway: D-glyceraldehyde 3-phosphate from glycerone phosphate
Step 1 of 1: triose-phosphate isomerase (EC 5.3.1.1). Genes: tpiA (HMPREF1085_03225, R0A9F2), HMPREF1085_03177 (R0BZH9), tpiA (HMPREF1085_00387, R0CA50)
  D-glyceraldehyde 3-phosphate = dihydroxyacetone phosphate [RHEA:18585]

Sub-pathway: pyruvate from D-glyceraldehyde 3-phosphate
Step 2 of 5: phosphoglycerate kinase (EC 2.7.2.3). Genes: pgk (HMPREF1085_00386, R0AMS2)
  (2R)-3-phosphoglycerate + ATP = (2R)-3-phospho-glyceroyl phosphate + ADP [RHEA:14801]
Step 3 of 5: phosphoglycerate mutase (2,3-diphosphoglycerate-dependent) (EC 5.4.2.11); phosphoglycerate mutase (2,3-diphosphoglycerate-independent) (EC 5.4.2.12). Genes: gpmI (HMPREF1085_00388, R0BXS8)
  (2R)-2-phosphoglycerate = (2R)-3-phosphoglycerate [RHEA:15901]
Step 4 of 5: phosphopyruvate hydratase (EC 4.2.1.11). Genes: eno (HMPREF1085_02388, R0AFN8)
  (2R)-2-phosphoglycerate = phosphoenolpyruvate + H2O [RHEA:10164]
Step 5 of 5: pyruvate kinase (EC 2.7.1.40). Genes: HMPREF1085_05081 (R0BQD3)
  pyruvate + ATP = phosphoenolpyruvate + ADP + H(+) [RHEA:18157]

Not placed at a step:
Other members. Genes: HMPREF1085_00741 (R0AIT0)

Pathway: glycolysis (carbohydrate degradation) in Enterocloster bolteae 90A9.
